# Viral myocarditis - Myotis brandtii (Brandt's bat)
KEGG pathway myb05416
Organism: Myotis brandtii (Brandt's bat) (Eukaryotes > Animals > Mammals > Chiroptera)
The steps and any description are KEGG's general ones. This genome's genes are matched to them by orthology.
Class: Human Diseases > Cardiovascular disease

Interactions and regulation (reference wiring, genes placed by orthology):
  LAMA1/LAMA2 binds DAG1.
  DAG1 binds DAG1.
  DAG1 binds the complex of SGCD + SGCG/SGCZ + SGCA/SGCE.
  102258807 [DAF] indirectly activates FYN and ABL1/ABL2.
  FYN activates CAV1 by phosphorylation.
  ABL1/ABL2 activates RAC1/RAC2/RAC3.
  SSPN binds the complex of SGCD + SGCG/SGCZ + SGCA/SGCE.
  CAV3 binds NOS1.
  NOS1 binds SNTA1/SNTB2/SNTB1.
  CD40LG activates CD40.
  CD80/CD86 activates CD28.
  ICAM1 activates ITGAL/ITGB2.
  CASP8 activates BID.
  BID indirectly activates 102240781 [CYC] group (102240781 [CYC], 102247230 [CYC], 102248212 [CYC], 102248856 [CYC], 102256457 [CYC]).
  102240781 [CYC] group activates CASP9.
  CASP9 activates CASP3.

Genes:
  CASP3 (102258599): caspase 3 [K02187; EC 3.4.22.56]
  CD40 (102261551): CD40 molecule [K03160]
  CD40LG (102255985): CD40 ligand [K03161]
  EIF4G1 (102243195): eukaryotic translation initiation factor 4 gamma 1 [K03260]
  EIF4G2 (102258732): eukaryotic translation initiation factor 4 gamma 2 [K03260]
  EIF4G3 (102260058): eukaryotic translation initiation factor 4 gamma 3 [K03260]
  102258807: complement decay-accelerating factor [K04006]
  RAC1 (102259160): ras-related C3 botulinum toxin substrate 1 (rho family, small GTP binding protein Rac1) [K04392]
  CASP8 (102246377): caspase 8 [K04398; EC 3.4.22.61]
  CASP9 (102254877): caspase 9 [K04399; EC 3.4.22.62]
  CCND1 (102263484): cyclin D1 [K04503]
  BID (102238957): BH3 interacting domain death agonist [K04726]
  CD80 (102263238): CD80 molecule [K05412]
  CD86 (102256413): CD86 molecule [K05413]
  LAMA1 (102256202): laminin subunit alpha 1 [K05637]
  LAMA2 (102261526): laminin subunit alpha 2 [K05637]
  102251030: actin, cytoplasmic 1 [K05692]
  ACTB (102256245): actin beta [K05692]
  ACTG1 (102263592): actin gamma 1 [K05692]
  FYN (102242533): FYN proto-oncogene, Src family tyrosine kinase [K05703; EC 2.7.10.2]
  ITGAL (102245292): integrin subunit alpha L [K05718]
  DAG1 (102246007): dystroglycan 1 [K06265]
  CAV1 (102263659): caveolin 1 [K06278]
  ITGB2 (102248879): integrin subunit beta 2 [K06464]
  CD28 (102239113): CD28 molecule [K06470]
  ICAM1 (102255343): intercellular adhesion molecule 1 [K06490]
  ABL1 (102255271): ABL proto-oncogene 1, non-receptor tyrosine kinase [K06619; EC 2.7.10.2]
  102241517: BOLA class I histocompatibility antigen, alpha chain BL3-7-like [K06751]
  102241975: class I histocompatibility antigen, Gogo-OKO alpha chain [K06751]
  102244169: HLA class I histocompatibility antigen, B-73 alpha chain [K06751]
  102247150: patr class I histocompatibility antigen, B-2 alpha chain-like [K06751]
  102249981: saoe class I histocompatibility antigen, A alpha chain [K06751]
  102250885: HLA class I histocompatibility antigen, B-82 alpha chain-like [K06751]
  102251204: patr class I histocompatibility antigen, A-2 alpha chain-like [K06751]
  102252287: HLA class I histocompatibility antigen, B-15 alpha chain [K06751]
  102252800: class I histocompatibility antigen, Gogo-B*0103 alpha chain [K06751]
  102254369: HLA class I histocompatibility antigen, alpha chain E-like [K06751]
  102254895: H-2 class I histocompatibility antigen, alpha chain-like [K06751]
  102256169: patr class I histocompatibility antigen, B-2 alpha chain-like [K06751]
  102257066: saoe class I histocompatibility antigen, A alpha chain-like [K06751]
  102257425: HLA class I histocompatibility antigen, B-7 alpha chain [K06751]
  102258682: HLA class I histocompatibility antigen, B-14 alpha chain [K06751]
  102260771: patr class I histocompatibility antigen, B-2 alpha chain [K06751]
  102261511: patr class I histocompatibility antigen, B-2 alpha chain [K06751]
  102241033: DLA class II histocompatibility antigen, DR-1 beta chain [K06752]
  102241645: DLA class II histocompatibility antigen, DR-1 beta chain [K06752]
  102242249: HLA class II histocompatibility antigen, DRB1-4 beta chain [K06752]
  102242559: HLA class II histocompatibility antigen, DRB1-1 beta chain [K06752]
  102242568: SLA class II histocompatibility antigen, DQ haplotype D beta chain [K06752]
  102242640: H-2 class II histocompatibility antigen, E-S beta chain [K06752]
  102242876: HLA class II histocompatibility antigen, DQ alpha 2 chain [K06752]
  102244632: SLA class II histocompatibility antigen, DQ haplotype C beta chain-like [K06752]
  102245034: DLA class II histocompatibility antigen, DR-1 beta chain [K06752]
  102245825: HLA class II histocompatibility antigen, DM beta chain [K06752]
  102246131: HLA class II histocompatibility antigen, DM alpha chain [K06752]
  102249039: H-2 class II histocompatibility antigen, A-U alpha chain [K06752]
  102249578: boLa class II histocompatibility antigen, DQB*0101 beta chain [K06752]
  102250801: HLA class II histocompatibility antigen, DQ beta 1 chain [K06752]
  102251097: SLA class II histocompatibility antigen, DQ haplotype D alpha chain [K06752]
  102251129: HLA class II histocompatibility antigen, DQ alpha 2 chain [K06752]
  102251414: SLA class II histocompatibility antigen, DQ haplotype C beta chain-like [K06752]
  102252319: RLA class II histocompatibility antigen, DP alpha-1 chain-like [K06752]
  102252603: HLA class II histocompatibility antigen, DP beta 1 chain [K06752]
  102255852: SLA class II histocompatibility antigen, DQ haplotype D alpha chain [K06752]
  102256158: HLA class II histocompatibility antigen, DQ beta 1 chain [K06752]
  102259226: boLa class II histocompatibility antigen, DQB*0101 beta chain-like [K06752]
  102259410: HLA class II histocompatibility antigen, DRB1-4 beta chain-like [K06752]
  102263678: HLA class II histocompatibility antigen, DQ beta 1 chain [K06752]
  102263829: HLA class II histocompatibility antigen, DR alpha chain [K06752]
  CXADR (102249862): coxsackievirus and adenovirus receptor [K06788]
  102251188: putative V-set and immunoglobulin domain-containing-like protein IGHV4OR15-8 [K06856]
  102253571: uncharacterized LOC102253571 [K06856]
  106724953: putative V-set and immunoglobulin domain-containing-like protein IGHV4OR15-8 [K06856]
  106725385: uncharacterized LOC106725385 [K06856]
  106725568: putative V-set and immunoglobulin domain-containing-like protein IGHV4OR15-8 [K06856]
  106726103: putative V-set and immunoglobulin domain-containing-like protein IGHV4OR15-8 [K06856]
  106726515: putative V-set and immunoglobulin domain-containing-like protein IGHV4OR15-8 [K06856]
  106726783: uncharacterized LOC106726783 [K06856]
  PRF1 (102241005): perforin 1 [K07818]
  RAC2 (102239988): ras-related C3 botulinum toxin substrate 2 (rho family, small GTP binding protein Rac2) [K07860]
  RAC3 (102249503): ras-related C3 botulinum toxin substrate 3 (rho family, small GTP binding protein Rac3) [K07861]
  102240781: cytochrome c [K08738]
  102247230: cytochrome c [K08738]
  102248212: cytochrome c [K08738]
  102248856: cytochrome c [K08738]
  102256457: cytochrome c [K08738]
  ABL2 (102252160): ABL proto-oncogene 2, non-receptor tyrosine kinase [K08887; EC 2.7.10.2]
  SGCD (102247753): delta-sarcoglycan [K12563]
  SGCG (102258097): gamma-sarcoglycan [K12564]
  SGCA (102246645): alpha-sarcoglycan [K12565]
  CAV3 (102239844): caveolin 3 [K12959]
  NOS1 (102260489): nitric oxide synthase 1 [K13240; EC 1.14.13.39]
  MYH7 (102249796): myosin-7 [K17751]
  MYH6 (102250088): myosin-6 [K17751]
  SSPN (102246767): sarcospan [K22194]
  SNTA1 (102243232): alpha-syntrophin [K24063]
  SNTB2 (102247324): beta-syntrophin [K24064]
  SNTB1 (102251308): beta-syntrophin [K24064]
  SGCE (102252338): epsilon-sarcoglycan [K27061]
  SGCZ (102248023): zeta-sarcoglycan [K27062]
